Organism: Homo sapiens
Evidence: text mining, prediction, high-throughput screens or automatic expansion of pathway diagrams; not curated as such by hand

Text-mined or predicted regulation:
MAP3K15 (Mitogen-activated protein kinase kinase kinase 15) acts on [this gene product] [REACH, RLIMS-P, Sparser; PMID 26732173]
Transcription factors without a cited paper, each regulates transcription of [this gene product]: CTCF, EGR1, HNF4A, TFAP2C [PAZAR, DoRothEA confidence D]; HHEX, TGIF2 [ReMap, DoRothEA confidence D]; TAL1 [ENCODE-proximal]
Phosphorylation at Ser575 by MAP3K15 [REACH, RLIMS-P, Sparser; PMID 26732173]
Phosphorylation at Ser1190 by [this gene product] [REACH; PMID 21629870]

Target: WNK4
Identifier: Q96J92
Protein name: Serine/threonine-protein kinase WNK4